EMBL GEMs Rhizobium gallicum bv gallicum R602: Valine, leucine and isoleucine degradation
Organism: Rhizobium gallicum bv gallicum R602
7 reactions and 6 genes.
The model file names no subsystems; reactions are grouped by the subsystem or pathway that their identifiers have in BiGG, VMH, KEGG or MetaCyc, so a group may be only a fragment of its pathway.

1. 3-hydroxyacyl-CoA dehydratase (3-hydroxyisobutyryl-CoA) (mitochondria), EC 4.2.1.17
   H2O + 2-Methylprop-2-enoyl-CoA => (S)-3-Hydroxyisobutyryl-CoA  (cytosol)

2. 2 Methylprop 2 enoyl CoA  2 Methylbut 2 enoyl CoA, EC 4.2.1.17
   H2O + Trans-2-Methylbut-2-enoyl-CoA <=> (S)-3-Hydroxy-2-methylbutyryl-CoA  (cytosol)
   Genes: WP_040113954.1

3. 3 hydroxyacyl CoA dehydrogenase  2 Methylacetoacetyl CoA, EC 1.1.1.35
   Nicotinamide adenine dinucleotide + (S)-3-Hydroxy-2-methylbutyryl-CoA <=> H+ + Nicotinamide adenine dinucleotide - reduced + 2-Methyl-3-acetoacetyl-CoA  (cytosol)

4. 2-Methylacetyl-CoA thiolase, EC 2.3.1.9
   Coenzyme A + 2-Methyl-3-acetoacetyl-CoA => Acetyl-CoA + Propanoyl-CoA  (cytosol)
   Genes: WP_040114322.1

5. 2-oxoisovalerate dehydrogenase (acylating; 4-methyl-2-oxopentaoate), EC 1.2.1.25
   4-Methyl-2-oxopentanoate + Coenzyme A + Nicotinamide adenine dinucleotide => CO2 + Nicotinamide adenine dinucleotide - reduced + Isovaleryl-CoA  (cytosol)
   Genes: WP_022717608.1 and WP_040115559.1 and WP_040115560.1 and WP_040115561.1

6. 2-oxoisovalerate dehydrogenase (acylating; 3-methyl-2-oxobutanoate), EC 1.2.1.25
   3-Methyl-2-oxobutanoate + Coenzyme A + Nicotinamide adenine dinucleotide => CO2 + Nicotinamide adenine dinucleotide - reduced + Isobutyryl-CoA  (cytosol)
   Genes: WP_022717608.1 and WP_040115559.1 and WP_040115560.1 and WP_040115561.1

7. 2-oxoisovalerate dehydrogenase (acylating; 3-methyl-2-oxopentanoate), EC 1.2.1.25
   (S)-3-Methyl-2-oxopentanoate + Coenzyme A + Nicotinamide adenine dinucleotide => CO2 + Nicotinamide adenine dinucleotide - reduced + 2-Methylbutanoyl-CoA  (cytosol)
   Genes: WP_022717608.1 and WP_040115559.1 and WP_040115560.1 and WP_040115561.1